Malonyl-CoA biosynthesis in Williamwhitmania taraxaci

Class: Lipid metabolism. Proteins placed by automatic annotation (unreviewed entries).

Other members. Genes: SAMN05216323_102118 (A0A1G6JR95)
